Lysine degradation - Shewanella alkalitolerans
KEGG pathway shns00310
Organism: Shewanella alkalitolerans (Prokaryotes > Bacteria > other Gammaproteobacteria > Shewanella)
The steps and any description are KEGG's general ones. This genome's genes are matched to them by orthology.
Class: Metabolism > Amino acid metabolism

Reactions
  5-Aminopentanoate <=> 5-Oxopentanoate. 5-Aminopentanoate + 2-Oxoglutarate <=> 5-Oxopentanoate + L-Glutamate (R02274, EC 2.6.1.48). Catalysed by 4-aminobutyrate aminotransferase / (S)-3-amino-2-methylpropionate transaminase / 5-aminovalerate transaminase: gabT (K0J45_16285).
  5-Oxopentanoate <=> Glutarate. 5-Oxopentanoate + NAD+ + H2O <=> Glutarate + NADH + H+ (R02401, EC 1.2.1.20). Catalysed by succinate-semialdehyde dehydrogenase / glutarate-semialdehyde dehydrogenase: K0J45_16290.
  Glutaryl-CoA => Crotonoyl-CoA. Glutaryl-CoA + Electron-transferring flavoprotein <=> Crotonoyl-CoA + Reduced electron-transferring flavoprotein + CO2 (R02488, EC 1.3.8.6). Catalysed by glutaryl-CoA dehydrogenase: K0J45_04580.
  Crotonoyl-CoA => (S)-3-Hydroxybutanoyl-CoA. (S)-3-Hydroxybutanoyl-CoA <=> Crotonoyl-CoA + H2O (R03026, EC 4.2.1.17). Catalysed by 3-hydroxyacyl-CoA dehydrogenase / enoyl-CoA hydratase / 3-hydroxybutyryl-CoA epimerase: fadJ (K0J45_12475); 3-hydroxyacyl-CoA dehydrogenase / enoyl-CoA hydratase / 3-hydroxybutyryl-CoA epimerase / enoyl-CoA isomerase: fadB (K0J45_00095).
  (S)-3-Hydroxybutanoyl-CoA <=> Acetoacetyl-CoA. (S)-3-Hydroxybutanoyl-CoA + NAD+ <=> Acetoacetyl-CoA + NADH + H+ (R01975, EC 1.1.1.35). Catalysed by 3-hydroxyacyl-CoA dehydrogenase / enoyl-CoA hydratase / 3-hydroxybutyryl-CoA epimerase: fadJ; 3-hydroxyacyl-CoA dehydrogenase / enoyl-CoA hydratase / 3-hydroxybutyryl-CoA epimerase / enoyl-CoA isomerase: fadB.
  Acetoacetyl-CoA => Acetyl-CoA. 2 Acetyl-CoA <=> CoA + Acetoacetyl-CoA (R00238, EC 2.3.1.9). Catalysed by acetyl-CoA C-acetyltransferase: K0J45_08465.
  [Dihydrolipoyllysine-residue succinyltransferase] S-glutaryldihydrolipoyllysine => Glutaryl-CoA. Glutaryl-CoA + Enzyme N6-(dihydrolipoyl)lysine <=> CoA + [Dihydrolipoyllysine-residue succinyltransferase] S-glutaryldihydrolipoyllysine (R02571, EC 2.3.1.61). Catalysed by 2-oxoglutarate dehydrogenase E2 component (dihydrolipoamide succinyltransferase): odhB (K0J45_08410).
  Enzyme N6-(dihydrolipoyl)lysine => Enzyme N6-(lipoyl)lysine. Enzyme N6-(dihydrolipoyl)lysine + NAD+ <=> Enzyme N6-(lipoyl)lysine + NADH + H+ (R07618, EC 1.8.1.4). Catalysed by dihydrolipoyl dehydrogenase: lpdA (K0J45_17555).
